# Benzoate degradation - Bordetella sp. H567
KEGG pathway boh00362
Organism: Bordetella sp. H567 (Prokaryotes > Bacteria > Betaproteobacteria > Bordetella)
Projected from a reference pathway through KEGG orthologs, so not all of it need apply to this organism.
Class: Metabolism > Xenobiotics biodegradation and metabolism

Catechol ortho-cleavage, catechol => 3-oxoadipate (module M00568, complete in this genome)
(1) Catechol => cis,cis-Muconate. Catechol + Oxygen <=> cis,cis-Muconate (R00817, EC 1.13.11.1). Catalysed by catechol 1,2-dioxygenase: AKI39_12715.
(2) cis,cis-Muconate <=> (S)-5-Oxo-2,5-dihydrofuran-2-acetate (R06989, EC 5.5.1.1). Catalysed by muconate cycloisomerase: AKI39_12725.
(3) (S)-5-Oxo-2,5-dihydrofuran-2-acetate <=> 2-Oxo-2,3-dihydrofuran-5-acetate (R06990, EC 5.3.3.4). Catalysed by muconolactone D-isomerase: AKI39_12720.
(4) 2-Oxo-2,3-dihydrofuran-5-acetate => 3-Oxoadipate. 2-Oxo-2,3-dihydrofuran-5-acetate + H2O <=> 3-Oxoadipate (R02991, EC 3.1.1.24). Catalysed by 3-oxoadipate enol-lactonase: AKI39_05265, AKI39_09805, AKI39_11155, AKI39_17190; 3-oxoadipate enol-lactonase / 4-carboxymuconolactone decarboxylase: AKI39_21280.

Further reactions
- 2-Hydroxycyclohexane-1-carbonyl-CoA => 2-Oxocyclohexane-1-carbonyl-CoA. 2-Hydroxycyclohexane-1-carbonyl-CoA + NAD+ <=> 2-Oxocyclohexane-1-carbonyl-CoA + NADH + H+ (R05582, EC 1.1.1.-). Catalysed by 2-hydroxycyclohexanecarboxyl-CoA dehydrogenase: AKI39_21290.
- Cyclohexane-1-carboxylate => trans-4-Hydroxycyclohexanecarboxylate. Cyclohexane-1-carboxylate + 2 Reduced ferredoxin + Oxygen + 2 H+ <=> trans-4-Hydroxycyclohexanecarboxylate + 2 Oxidized ferredoxin + H2O (R13327, EC 1.14.15.40). Catalysed by 3-phenylpropionate/trans-cinnamate dioxygenase ferredoxin reductase component: AKI39_09255, AKI39_11535; ferredoxin, 2Fe-2S: AKI39_09250, AKI39_15360.
- 2-Hydroxymuconate <=> gamma-Oxalocrotonate (R03966, EC 5.3.2.6). Catalysed by 4-oxalocrotonate tautomerase: AKI39_08135, AKI39_21070.
- Benzene-1,2,4-triol => 3-Hydroxy-cis,cis-muconate. Benzene-1,2,4-triol + Oxygen <=> 3-Hydroxy-cis,cis-muconate (R04061, EC 1.13.11.37). Catalysed by hydroxyquinol 1,2-dioxygenase: AKI39_06590.
- 2-Maleylacetate => 3-Oxoadipate. 3-Oxoadipate + NAD+ <=> 2-Maleylacetate + NADH + H+ (R02988, EC 1.3.1.32). Catalysed by maleylacetate reductase: AKI39_06595, AKI39_12195.
- 3-Oxoadipate => 3-Oxoadipyl-CoA. Succinyl-CoA + 3-Oxoadipate <=> Succinate + 3-Oxoadipyl-CoA (R02990, EC 2.8.3.6). Catalysed by 3-oxoadipate CoA-transferase, alpha subunit: AKI39_01660, AKI39_11265; 3-oxoadipate CoA-transferase, beta subunit: AKI39_01655, AKI39_11270.
- 3-Oxoadipyl-CoA => Succinyl-CoA + Acetyl-CoA. Succinyl-CoA + Acetyl-CoA <=> CoA + 3-Oxoadipyl-CoA (R00829, EC 2.3.1.16, 2.3.1.174). Catalysed by acetyl-CoA acyltransferase: AKI39_23705; 3-oxoadipyl-CoA thiolase: AKI39_15625.
- 2-Maleylacetate => 3-Oxoadipate. 3-Oxoadipate + NADP+ <=> 2-Maleylacetate + NADPH + H+ (R02989, EC 1.3.1.32). Catalysed by maleylacetate reductase: AKI39_06595, AKI39_12195.
- 3,4-Dihydroxybenzoate => 3-Carboxy-cis,cis-muconate. 3,4-Dihydroxybenzoate + Oxygen <=> 3-Carboxy-cis,cis-muconate (R01631, EC 1.13.11.3). Catalysed by protocatechuate 3,4-dioxygenase, alpha subunit: AKI39_21270; protocatechuate 3,4-dioxygenase, beta subunit: AKI39_21265.
- 3-Carboxy-cis,cis-muconate => 2-Carboxy-2,5-dihydro-5-oxofuran-2-acetate. 2-Carboxy-2,5-dihydro-5-oxofuran-2-acetate <=> 3-Carboxy-cis,cis-muconate (R03307, EC 5.5.1.2). Catalysed by 3-carboxy-cis,cis-muconate cycloisomerase: AKI39_03355.
- 2-Carboxy-2,5-dihydro-5-oxofuran-2-acetate <=> 2-Oxo-2,3-dihydrofuran-5-acetate. 2-Carboxy-2,5-dihydro-5-oxofuran-2-acetate <=> 2-Oxo-2,3-dihydrofuran-5-acetate + CO2 (R03470, EC 4.1.1.44). Catalysed by 4-carboxymuconolactone decarboxylase: AKI39_06470, AKI39_16385, AKI39_17645, AKI39_21155, AKI39_23975; 3-oxoadipate enol-lactonase / 4-carboxymuconolactone decarboxylase: AKI39_21280.
- Parapyruvate => Pyruvate. Parapyruvate <=> 2 Pyruvate (R00008, EC 4.1.3.17). Catalysed by 4-hydroxy-4-methyl-2-oxoglutarate aldolase: AKI39_11030.
- 3-Hydroxypimeloyl-CoA => 3-Oxopimeloyl-CoA. 3-Hydroxypimeloyl-CoA + NAD+ <=> 3-Oxopimeloyl-CoA + NADH + H+ (R05305, EC 1.1.1.35). Catalysed by 3-hydroxyacyl-CoA dehydrogenase: AKI39_23710.
- 3-Oxopimeloyl-CoA => Glutaryl-CoA. 3-Oxopimeloyl-CoA + CoA <=> Glutaryl-CoA + Acetyl-CoA (R05586, EC 2.3.1.16). Catalysed by acetyl-CoA acyltransferase: AKI39_23705.
- Glutaryl-CoA => Crotonoyl-CoA. Glutaryl-CoA + Electron-transferring flavoprotein <=> Crotonoyl-CoA + Reduced electron-transferring flavoprotein + CO2 (R02488, EC 1.3.8.6). Catalysed by glutaryl-CoA dehydrogenase: AKI39_04590.
- Crotonoyl-CoA => (S)-3-Hydroxybutanoyl-CoA. (S)-3-Hydroxybutanoyl-CoA <=> Crotonoyl-CoA + H2O (R03026, EC 4.2.1.17). Catalysed by enoyl-CoA hydratase: AKI39_22680.
- (S)-3-Hydroxybutanoyl-CoA => Acetoacetyl-CoA. (S)-3-Hydroxybutanoyl-CoA + NADP+ <=> Acetoacetyl-CoA + NADPH + H+ (R01976, EC 1.1.1.157). Catalysed by 3-hydroxybutyryl-CoA dehydrogenase: AKI39_01540.
- Acetoacetyl-CoA => Acetyl-CoA. 2 Acetyl-CoA <=> CoA + Acetoacetyl-CoA (R00238, EC 2.3.1.16, 2.3.1.9). Catalysed by acetyl-CoA C-acetyltransferase: AKI39_00850, AKI39_08140; acetyl-CoA acyltransferase: AKI39_23705.
- 2,3-Dihydroxybenzoate => Catechol. 2,3-Dihydroxybenzoate <=> Catechol + CO2 (R00821, EC 4.1.1.46). Catalysed by 2,3-dihydroxybenzoate decarboxylase: AKI39_11500.
- 2-Pyrone-4,6-dicarboxylate => (1E)-4-Oxobut-1-ene-1,2,4-tricarboxylate. 2-Pyrone-4,6-dicarboxylate + H2O <=> (1E)-4-Oxobut-1-ene-1,2,4-tricarboxylate (R04277, EC 3.1.1.57). Catalysed by 2-pyrone-4,6-dicarboxylate lactonase: AKI39_03430, AKI39_06460, AKI39_09600, AKI39_11980, AKI39_12615, AKI39_20815, AKI39_22565.
- (1E)-4-Oxobut-1-ene-1,2,4-tricarboxylate => 4-Carboxy-4-hydroxy-2-oxoadipate. 4-Carboxy-4-hydroxy-2-oxoadipate <=> (1E)-4-Oxobut-1-ene-1,2,4-tricarboxylate + H2O (R04478, EC 4.2.1.83). Catalysed by 4-oxalmesaconate hydratase: AKI39_11915.
- 4-Carboxy-4-hydroxy-2-oxoadipate <=> Oxaloacetate + Pyruvate (R00350, EC 4.1.3.17). Catalysed by 4-hydroxy-4-methyl-2-oxoglutarate aldolase: AKI39_11030.
- (1E)-4-Oxobut-1-ene-1,2,4-tricarboxylate <=> (1E,3E)-4-Hydroxybuta-1,3-diene-1,2,4-tricarboxylate (R07839, EC 5.3.2.8). Catalysed by 4-oxalomesaconate tautomerase: AKI39_11970.

Modules complete in this genome
- Catechol ortho-cleavage, catechol => 3-oxoadipate (M00568)
